S-adenosyl-L-methionine biosynthesis in Novosphingobium ginsenosidimutans

Class: Amino-acid biosynthesis. Proteins placed by automatic annotation (unreviewed entries).

Other members. Genes: FRF71_04685 (A0A5B8S2Z7)
